Organism: Ananas comosus
Source: MapMan bin assignment (PLAZA 5.0)

Coniferin beta-glucosidase (2):
Aco022842 LOC109707003

MapMan bin: Cell wall organisation > lignin > monolignol glycosylation and deglycosylation
Identifier: 21.6.3
Parent bin: Cell wall organisation > lignin
Child terms with annotated genes: Cell wall organisation > lignin > monolignol glycosylation and deglycosylation > coniferin beta-glucosidase (2)
